A KEGG organism pathway
Organism: Mycolicibacterium thermoresistibile (Prokaryotes > Bacteria > Actinomycetota > Mycolicibacterium)
Projected from a reference pathway through KEGG orthologs, so not all of it need apply to this organism.

[Genes]
- mpa (4412656_01931): vesicle-fusing ATPase [K13527]
- prcA (4412656_01939): 20S proteasome, A and B subunits [K03432; EC 3.4.25.1]
- prcB (4412656_01938): proteasome endopeptidase complex, beta component [K03433; EC 3.4.25.1]

This pathway is Proteasome - Mycolicibacterium thermoresistibile.
KEGG pathway mthn03050
Class: Genetic Information Processing > Folding, sorting and degradation
